Alanine and Aspartate Metabolism in Glycomyces tenuis DSM 44171
Subsystem of EMBL GEMs Glycomyces tenuis DSM 44171, a genome-scale metabolic model of Glycomyces tenuis DSM 44171. It holds 6 reactions and 5 genes.
The model file names no subsystems; reactions are grouped by the subsystem or pathway that their identifiers have in BiGG, VMH, KEGG or MetaCyc, so a group may be only a fragment of its pathway.

reaction | equation | compartment | EC | gene rule | PMID
Alanine racemase | L-Alanine ⇌ D-Alanine | cytosol | 5.1.1.1 | WP_026928764.1 | -
L-alanine transaminase | 2-Oxoglutarate + L-Alanine ⇌ L-Glutamate + Pyruvate | cytosol | 2.6.1.2 | WP_026929146.1 | -
Aspartate transaminase | 2-Oxoglutarate + L-Aspartate ⇌ L-Glutamate + Oxaloacetate | cytosol | 2.6.1.1 | WP_026929146.1 | -
E L-alanine-alpha-keto acid aminotransferase | L-Alanine + Oxaloacetate ⇌ L-Aspartate + Pyruvate | cytosol | 2.6.1.12 | WP_026930463.1 | -
Asparagine synthase (glutamine-hydrolysing) | L-Aspartate + ATP + L-Glutamine + H2O → AMP + L-Asparagine + L-Glutamate + H+ + Diphosphate | cytosol | 6.3.5.4 | WP_051325646.1 | -
L-aspartate oxidase | L-Aspartate + H2O + O2 → Hydrogen peroxide + Ammonium + Oxaloacetate | cytosol | 1.4.3.2 | WP_026928599.1 | -